Organism: Sphingomonas melonis TY. Proteins placed by automatic annotation (unreviewed entries).

Sub-pathway: L-alanine and anthranilate from L-kynurenine
Step 1 of 1: kynureninase (EC 3.7.1.3). Genes: kynU (AVM11_12310, A0A175Y885)
  L-kynurenine + H2O = anthranilate + L-alanine + H(+) [RHEA:16813]
  3-hydroxy-L-kynurenine + H2O = 3-hydroxyanthranilate + L-alanine + H(+) [RHEA:25143]

Pathway: L-kynurenine degradation (amino-acid degradation) in Sphingomonas melonis TY.
